Fatty acid biosynthesis in Rhodoferax antarcticus ANT.BR

Class: Lipid metabolism. Proteins placed by automatic annotation (unreviewed entries).

Member: enoyl-[acyl-carrier-protein] reductase (NADH) (EC 1.3.1.9). Genes: fabI (BLL52_3326, A0A1Q8YAU5)
  a 2,3-saturated acyl-[ACP] + NAD(+) = a (2E)-enoyl-[ACP] + NADH + H(+) [RHEA:10240]
Member: beta-ketoacyl-[acyl-carrier-protein] synthase III (EC 2.3.1.180). Genes: fabH (BLL52_2077, A0A1Q8YD71)
  malonyl-[ACP] + acetyl-CoA + H(+) = 3-oxobutanoyl-[ACP] + CO2 + CoA [RHEA:12080]
Member: 3-oxoacyl-[acyl-carrier-protein] reductase (EC 1.1.1.100). Genes: BLL52_2079 (A0A1Q8YCS2)
  a (3R)-hydroxyacyl-[ACP] + NADP(+) = a 3-oxoacyl-[ACP] + NADPH + H(+) [RHEA:17397]
Member: beta-ketoacyl-[acyl-carrier-protein] synthase I (EC 2.3.1.41); beta-ketoacyl-[acyl-carrier-protein] synthase II (EC 2.3.1.179). Genes: fabF (BLL52_2081, A0A1Q8YCX5)
  a fatty acyl-[ACP] + malonyl-[ACP] + H(+) = a 3-oxoacyl-[ACP] + holo-[ACP] + CO2 [RHEA:22836]
  (9Z)-hexadecenoyl-[ACP] + malonyl-[ACP] + H(+) = 3-oxo-(11Z)-octadecenoyl-[ACP] + holo-[ACP] + CO2 [RHEA:55040]
Other members. Genes: accB (BLL52_1980, A0A1Q8YCI5), acpP (BLL52_2080, A0A1Q8YCX2)
